Protoporphyrin-IX biosynthesis in Suttonella indologenes

Class: Porphyrin-containing compound metabolism. Proteins placed by automatic annotation (unreviewed entries).

Sub-pathway: 5-aminolevulinate from L-glutamyl-tRNA(Glu)
Step 1 of 2: glutamyl-tRNA reductase (EC 1.2.1.70). Genes: hemA (NCTC10717_00747, A0A380MJN2)
  (S)-4-amino-5-oxopentanoate + tRNA(Glu) + NADP(+) = L-glutamyl-tRNA(Glu) + NADPH + H(+) [RHEA:12344]
Step 2 of 2: glutamate-1-semialdehyde 2,1-aminomutase (EC 5.4.3.8). Genes: hemL (NCTC10717_00218, A0A380MI63)
  (S)-4-amino-5-oxopentanoate = 5-aminolevulinate [RHEA:14265]

Sub-pathway: coproporphyrinogen-III from 5-aminolevulinate
Step 1 of 4: porphobilinogen synthase (EC 4.2.1.24). Genes: hemB (NCTC10717_01873, A0A380N0P3)
  2 5-aminolevulinate = porphobilinogen + 2 H2O + H(+) [RHEA:24064]
Step 2 of 4: hydroxymethylbilane synthase (EC 2.5.1.61). Genes: hemC (NCTC10717_01526, A0A380MZY5)
  4 porphobilinogen + H2O = hydroxymethylbilane + 4 NH4(+) [RHEA:13185]
Step 4 of 4: uroporphyrinogen decarboxylase (EC 4.1.1.37). Genes: hemE (NCTC10717_02401, A0A380N1G7)
  uroporphyrinogen III + 4 H(+) = coproporphyrinogen III + 4 CO2 [RHEA:19865]

Sub-pathway: protoporphyrinogen-IX from coproporphyrinogen-III (AdoMet route)
Step 1 of 1: coproporphyrinogen dehydrogenase (EC 1.3.98.3). Genes: hemN_1 (NCTC10717_00277, A0A380MIC8)
  coproporphyrinogen III + 2 S-adenosyl-L-methionine = protoporphyrinogen IX + 2 5'-deoxyadenosine + 2 L-methionine + 2 CO2 [RHEA:15425]

Sub-pathway: protoporphyrin-IX from protoporphyrinogen-IX
Step 1 of 1. Genes: NCTC10717_02378 (A0A380N238)
  protoporphyrinogen IX + 3 A = protoporphyrin IX + 3 AH2 [RHEA:62000]
